Organism: Rhizobium vallis. Proteins placed by automatic annotation (unreviewed entries).

Sub-pathway: iminoaspartate from L-aspartate (oxidase route)
Step 1 of 1: L-aspartate oxidase (EC 1.4.3.16). Genes: EFQ99_01885 (A0A432PR83)
  L-aspartate + O2 = iminosuccinate + H2O2 [RHEA:25876]

Sub-pathway: nicotinate D-ribonucleotide from nicotinate
Step 1 of 1: nicotinate phosphoribosyltransferase (EC 6.3.4.21). Genes: pncB (EFQ99_00480, A0A432PQG5)
  5-phospho-alpha-D-ribose 1-diphosphate + nicotinate + ATP + H2O = nicotinate beta-D-ribonucleotide + ADP + phosphate + diphosphate [RHEA:36163]

Sub-pathway: quinolinate from L-kynurenine
Step 2 of 3: kynureninase (EC 3.7.1.3). Genes: kynU (EFQ99_02650, A0A432PRI5)
  L-kynurenine + H2O = anthranilate + L-alanine + H(+) [RHEA:16813]
  3-hydroxy-L-kynurenine + H2O = 3-hydroxyanthranilate + L-alanine + H(+) [RHEA:25143]

Sub-pathway: quinolinate from iminoaspartate
Step 1 of 1: quinolinate synthase (EC 2.5.1.72). Genes: nadA (EFQ99_01890, A0A432PR79)
  iminosuccinate + dihydroxyacetone phosphate = quinolinate + phosphate + 2 H2O + H(+) [RHEA:25888]

Sub-pathway: nicotinate D-ribonucleotide from quinolinate
Step 1 of 1: nicotinate-nucleotide diphosphorylase (carboxylating) (EC 2.4.2.19). Genes: EFQ99_01880 (A0A3S0T885)
  nicotinate beta-D-ribonucleotide + CO2 + diphosphate = quinolinate + 5-phospho-alpha-D-ribose 1-diphosphate + 2 H(+) [RHEA:12733]

Sub-pathway: deamido-NAD(+) from nicotinate D-ribonucleotide
Step 1 of 1: nicotinate-nucleotide adenylyltransferase (EC 2.7.7.18). Genes: nadD (EFQ99_13790, A0A3S0Y5A3)
  nicotinate beta-D-ribonucleotide + ATP + H(+) = deamido-NAD(+) + diphosphate [RHEA:22860]

Sub-pathway: NAD(+) from deamido-NAD(+) (L-Gln route)
Step 1 of 1: NAD(+) synthase (glutamine-hydrolyzing) (EC 6.3.5.1). Genes: nadE (EFQ99_01380, A0A432PQY7)
  deamido-NAD(+) + L-glutamine + ATP + H2O = L-glutamate + AMP + diphosphate + NAD(+) + H(+) [RHEA:24384]

Sub-pathway: NAD(+) from deamido-NAD(+) (ammonia route)
Step 1 of 1: NAD(+) synthase (EC 6.3.1.5). Genes: nadE (EFQ99_08510, A0A3S0RBQ8)
  deamido-NAD(+) + NH4(+) + ATP = AMP + diphosphate + NAD(+) + H(+) [RHEA:21188]

Pathway: NAD(+) biosynthesis (cofactor biosynthesis) in Rhizobium vallis.
